Regulon: Achn362341 targets
Species: Actinidia chinensis
Database: PlantRegMap
Method: promoter scan with the factor's binding motif, no further support

Genes with the motif in their promoter (321):
Achn001751, Achn002001, Achn003601, Achn004461, Achn005441, Achn006161, Achn006561, Achn013031, Achn015901, Achn017941, Achn019011, Achn019451, Achn020391, Achn021281, Achn022061, Achn026211, Achn026381, Achn026431, Achn028001, Achn029941, Achn031931, Achn032151, Achn032871, Achn032971, Achn036761,
Achn036861, Achn038121, Achn039511, Achn040061, Achn040891, Achn042301, Achn042721, Achn042741, Achn043211, Achn045541, Achn048771, Achn049391, Achn050741, Achn051231, Achn051431, Achn053251, Achn055721, Achn056431, Achn061011, Achn062321, Achn065431, Achn065691, Achn067481, Achn067581, Achn069221,
Achn070171, Achn070391, Achn072151, Achn072301, Achn073181, Achn075331, Achn075421, Achn075661, Achn076181, Achn076481, Achn077331, Achn078611, Achn080391, Achn080501, Achn080651, Achn082981, Achn083481, Achn083731, Achn084291, Achn085001, Achn085761, Achn086271, Achn088431, Achn089951, Achn090821,
Achn096771, Achn096881, Achn098811, Achn100491, Achn104031, Achn105721, Achn105911, Achn106131, Achn107921, Achn108171, Achn108221, Achn108321, Achn108661, Achn108811, Achn109061, Achn110411, Achn111101, Achn111111, Achn112401, Achn112761, Achn116121, Achn116611, Achn116731, Achn117671, Achn117891,
Achn118471, Achn119631, Achn121441, Achn122651, Achn123741, Achn124321, Achn125901, Achn128031, Achn128251, Achn128581, Achn130301, Achn131081, Achn134711, Achn136261, Achn137771, Achn138701, Achn141711, Achn142001, Achn142121, Achn142191, Achn143461, Achn144801, Achn145271, Achn146771, Achn149771,
Achn150001, Achn150181, Achn150921, Achn152181, Achn152751, Achn152991, Achn153241, Achn155571, Achn157351, Achn162271, Achn162471, Achn163541, Achn163911, Achn164521, Achn164851, Achn167651, Achn169451, Achn171001, Achn171011, Achn171141, Achn174761, Achn174911, Achn175121, Achn177211, Achn177461,
Achn178691, Achn178751, Achn179851, Achn179911, Achn180511, Achn180951, Achn182401, Achn182471, Achn182591, Achn183821, Achn189521, Achn190421, Achn190601, Achn190881, Achn190941, Achn192791, Achn194831, Achn195231, Achn196301, Achn197021, Achn198301, Achn198681, Achn200951, Achn201441, Achn204601,
Achn206731, Achn207761, Achn207991, Achn208171, Achn208451, Achn209981, Achn211371, Achn213661, Achn215951, Achn217071, Achn217911, Achn218191, Achn218291, Achn218671, Achn221001, Achn221121, Achn221131, Achn223701, Achn226781, Achn228021, Achn228641, Achn230481, Achn230911, Achn231441, Achn234421,
Achn235261, Achn235711, Achn235761, Achn235911, Achn236471, Achn237991, Achn238421, Achn239791, Achn242281, Achn242791, Achn242981, Achn243161, Achn243621, Achn243811, Achn244091, Achn244381, Achn245211, Achn246481, Achn248501, Achn248711, Achn248941, Achn249681, Achn252041, Achn256311, Achn261781,
Achn261791, Achn261801, Achn262511, Achn264141, Achn264271, Achn265031, Achn265041, Achn265271, Achn265771, Achn265811, Achn267111, Achn268021, Achn268581, Achn269711, Achn272981, Achn272991, Achn274301, Achn274891, Achn276101, Achn277231, Achn278931, Achn281351, Achn281741, Achn282251, Achn282641,
Achn284321, Achn284431, Achn284581, Achn288211, Achn289161, Achn290041, Achn290231, Achn291361, Achn291701, Achn292591, Achn293181, Achn293501, Achn294481, Achn296951, Achn297351, Achn303571, Achn303881, Achn305281, Achn305941, Achn306351, Achn308891, Achn309821, Achn310201, Achn310261, Achn311681,
Achn316391, Achn317501, Achn320851, Achn323951, Achn325961, Achn326961, Achn328501, Achn333571, Achn333781, Achn336031, Achn336151, Achn337851, Achn338191, Achn340951, Achn344091, Achn346471, Achn346991, Achn347991, Achn349711, Achn350411, Achn352071, Achn353071, Achn354851, Achn358261, Achn361781,
Achn365281, Achn366001, Achn368421, Achn368721, Achn370041, Achn371191, Achn375111, Achn378321, Achn378671, Achn378941, Achn379921, Achn380271, Achn380721, Achn381601, Achn385971, Achn387091, Achn387351, Achn388041, Achn388891, Achn390001, Achn390081
